L-methionine biosynthesis via de novo pathway in Epidermidibacterium keratini

Class: Amino-acid biosynthesis. Proteins placed by automatic annotation (unreviewed entries).

Sub-pathway: L-homoserine from L-aspartate
Step 1 of 3: aspartate kinase (EC 2.7.2.4). Genes: EK0264_11365 (A0A7L4YPL3)
  L-aspartate + ATP = 4-phospho-L-aspartate + ADP [RHEA:23776]
Step 2 of 3: aspartate-semialdehyde dehydrogenase (EC 1.2.1.11). Genes: asd (EK0264_11370, A0A7L4YNI3)
  L-aspartate 4-semialdehyde + phosphate + NADP(+) = 4-phospho-L-aspartate + NADPH + H(+) [RHEA:24284]
Step 3 of 3: homoserine dehydrogenase (EC 1.1.1.3). Genes: EK0264_16280 (A0A7L4YRE7)
  L-homoserine + NAD(+) = L-aspartate 4-semialdehyde + NADH + H(+) [RHEA:15757]
  L-homoserine + NADP(+) = L-aspartate 4-semialdehyde + NADPH + H(+) [RHEA:15761]

Sub-pathway: L-methionine from L-homocysteine (MetH route)
Step 1 of 1: methionine synthase (EC 2.1.1.13). Genes: metH (EK0264_18485, A0A7L4YSV7)
  (6S)-5-methyl-5,6,7,8-tetrahydrofolate + L-homocysteine = (6S)-5,6,7,8-tetrahydrofolate + L-methionine [RHEA:11172]

Sub-pathway: O-acetyl-L-homoserine from L-homoserine
Step 1 of 1: homoserine O-acetyltransferase (EC 2.3.1.31). Genes: metA (EK0264_09630, A0A7L4YPM7), metXA (EK0264_12925, A0A7L4YTM8)
  L-homoserine + acetyl-CoA = O-acetyl-L-homoserine + CoA [RHEA:13701]
